Organism: Cucumis sativus. Proteins placed by automatic annotation (unreviewed entries).

Member: gluconokinase (EC 2.7.1.12). Genes: Csa_5G169050 (A0A0A0KN86)
  D-gluconate + ATP = 6-phospho-D-gluconate + ADP + H(+) [RHEA:19433]

Pathway: D-gluconate degradation (carbohydrate acid metabolism) in Cucumis sativus.
